# Integrated stress response (ISR) signaling pathway - Caldalkalibacillus thermarum
KEGG pathway cthu04156
Organism: Caldalkalibacillus thermarum (Prokaryotes > Bacteria > Bacilli > Caldalkalibacillus)
Genes are placed on KEGG's reference pathway by orthology. The organism may not use every step.
Only part of this genome's gene assignments is listed here.
Class: Cellular Processes > Cell growth and death

## Genes
dnaK (HUR95_14255): molecular chaperone DnaK [K04043]
groL (HUR95_04290): chaperonin GroEL [K04077; EC 5.6.1.7]
